One subsystem of 131111.13 (emmamglass/PATHGENN), a genome-scale metabolic model of Schaalia turicensis: 21 reactions and 22 genes.
The model file names no subsystems; reactions are grouped by the subsystem or pathway that their identifiers have in BiGG, VMH, KEGG or MetaCyc, so a group may be only a fragment of its pathway.
Gene identifiers with a prefix, such as amy:ADJ76_02660, appear to be sequence matches in KEGG and can belong to other species.

reaction | equation | compartment | EC | gene rule | PMID
L-O-Phosphoserine phosphohydrolase | phosphoserine + H2O -> L-Serine + Phosphate | cytosol | 3.1.3.3 | amy:ADJ76_02660 | -
5,10-Methylenetetrahydrofolate:glycine hydroxymethyltransferase | L-Serine + Tetrahydrofolate <-> H2O + Glycine + 5-10-Methylenetetrahydrofolate | cytosol | 2.1.2.1 | fnc:HMPREF0946_01282 or soo:FBF35_08185 | -
Rxn0-5234.M.Chlamyexp.L-Allo-Threonine | L-Allothreonine <-> Glycine + Acetaldehyde | cytosol | 4.1.2.48, 4.1.2.49, 4.1.2.5 | cvt:B843_00365 | -
Threonine Aldolase | L-Threonine <-> Glycine + Acetaldehyde | cytosol | 4.1.2.5 | cvt:B843_00365 | -
S-Aminomethyldihydrolipoylprotein:(6S)-Tetrahydrofolate Aminomethyltransferase (Ammonia-Forming) | S-Aminomethyldihydrolipoylprotein + Tetrahydrofolate <-> NH3 + 5-10-Methylenetetrahydrofolate + Dihydrolipolprotein | cytosol | 2.1.2.10 | hgi:ABY42_01815 | -
dihydrolipoylprotein:NAD+ oxidoreductase | NAD + Dihydrolipolprotein <-> NADH + Lipoylprotein + H+ | cytosol | 1.8.1.4 | soo:FBF35_02260 or soo:FBF35_05065 | -
L-Serine Ammonia-Lyase | L-Serine -> NH3 + Pyruvate | cytosol | 4.2.1.13, 4.3.1.17, 4.3.1.19 | soo:FBF35_00765 or soo:FBF35_04395 | -
Tryptophan Synthase | L-Serine + Indoleglycerol phosphate <-> H2O + L-Tryptophan + Glyceraldehyde3-phosphate | cytosol | 4.2.1.20 | soo:FBF35_05640 or soo:FBF35_05635 | -
Homoserine Dehydrogenase | L-Homoserine + NAD <-> L-Aspartate4-semialdehyde + NADH + H+ | cytosol | 1.1.1.3 | soo:FBF35_04090 | -
Homoserine Dehydrogenase | NADP + L-Homoserine <-> NADPH + H+ + L-Aspartate4-semialdehyde | cytosol | 1.1.1.3 | soo:FBF35_04090 | -
Aspartate-Semialdehyde Dehydrogenase | 4-Phospho-L-aspartate + NADPH + H+ <-> NADP + Phosphate + L-Aspartate4-semialdehyde | cytosol | 1.2.1.11 | kci:CKCE_0405 or soo:FBF35_09670 | -
L-2,4-diaminobutyrate:2-oxoglutarate 4-aminotransferase | L-Glutamate + L-Aspartate4-semialdehyde <-> L-2,4-Diaminobutyrate + 2-Oxoglutarate | cytosol | 2.6.1.-, 2.6.1.76 | thk:CCZ27_04215 | -
3Php Transaminase | 2-Oxoglutarate + phosphoserine <-> 3-Phosphonooxypyruvate + L-Glutamate | cytosol | 2.6.1.52 | soo:FBF35_08915 | -
Phosphoglycerate Dehydrogenase | NAD + 3-Phosphoglycerate <-> NADH + H+ + 3-Phosphonooxypyruvate | cytosol | 1.1.1.95 | soo:FBF35_06615 | -
Betaine-Aldehyde Dehydrogenase | Betaine aldehyde + H2O + NAD <-> BET + NADH + 2 H+ | cytosol | 1.2.1.8 | bbar:RHAL1_02307 | -
P-Cumic Alcohol:Nadp+ Oxidoreductase | H2O + NADP + Betaine aldehyde <-> NADPH + 2 H+ + BET | cytosol | 1.2.1.8 | bbar:RHAL1_02307 | -
ATP:L-homoserine O-phosphotransferase | ATP + L-Homoserine -> O-Phospho-L-homoserine + ADP + H+ | cytosol | 2.7.1.39 | soo:FBF35_04095 | -
O-Phospho-L-homoserine phospho-lyase (adding water) | H2O + O-Phospho-L-homoserine -> Phosphate + L-Threonine | cytosol | 4.2.3.1, 4.2.99.2 | soo:FBF35_01325 | -
L-serine dehydratase | L-Threonine -> NH3 + 2-Oxobutyrate | cytosol | 4.3.1.19 | soo:FBF35_04395 | -
R09800 | Ectoine + H2O <-> (2S)-2-acetamido-4-aminobutanoate | cytosol | 3.5.4.44 | htq:FRZ44_08400 | -
Aspartate Kinase | ATP + L-Aspartate <-> ADP + 4-Phospho-L-aspartate | cytosol | 2.7.2.4 | soo:FBF35_09675 | -

Subsystem: Glycine, serine and threonine metabolism